Glycogen biosynthesis in Cyprinus carpio carpio

Class: Glycan biosynthesis. Proteins placed by automatic annotation (unreviewed entries).

Member: glycogen(starch) synthase (EC 2.4.1.11). Genes: ENSCCRG00000000240.2 (A0A8C0XTX2), ENSCCRG00000000631.2 (A0A8C0XVE7), ENSCCRG00000046599.2 (A0A8C1F1B5), ENSCCRG00000051808.2 (A0A8C1F1D5)
  [(1->4)-alpha-D-glucosyl](n) + UDP-alpha-D-glucose = [(1->4)-alpha-D-glucosyl](n+1) + UDP + H(+) [RHEA:18549]
Member: UTP--glucose-1-phosphate uridylyltransferase (EC 2.7.7.9). Genes: ENSCCRG00000017630.2 (A0A8C1BIQ0), ENSCCRG00000018829.2 (A0A8C1BZM4), ENSCCRG00000024567.2 (A0A8C1CM83), ENSCCRG00000017797.2 (A0A9R1SC38)
  alpha-D-glucose 1-phosphate + UTP + H(+) = UDP-alpha-D-glucose + diphosphate [RHEA:19889]
